Organism: Lonicera japonica
Source: MapMan bin assignment (PLAZA 5.0)

Endomembrane system (29):
Lj2A547G20, Lj1A950T60, Lj4A839G53, Lj1C287G1, Lj7A580G61, Lj7A511G77, Lj9A684G46, Lj6A56G22, Lj1A1069T42, Lj4A258G27, Lj5A69T40, Lj3A271T31, Lj5C102T23, Lj8A221G67, Lj8C221T15, Lj3C277G3, Lj3C271G7, Lj4C412G0, Lj4A838T21, Lj7A652G69, Lj1A950T61, Lj1C1000G16, Lj7E465T0, Lju124C17G7, Lj8C239T3,
Lj3A271T30, Lj3A277T16, Lj6P622T45, Lj2A340G21

Mitochondrion (14):
Lj1A1185T60 Lj3A954T66 Lj4A313G21 Lj4C117T4 Lj5A208T47 Lj5A325T77 Lj6A781T30 Lj7A603G63 Lj7A668T77 Lj8A144T68 Lj8C39T8 Lj9A29T10 Lj9C514G19 Lju41A4G62

Plastid (10):
Lj1A953G41, Lj1P1067T11, Lj1P766T34, Lj2A311G33, Lj2A378G22, Lj4A49G68, Lj4A777G65, Lj5C162T4, Lj7A652G68, Lj8A70T40

MapMan bin: Protein modification > targeting peptide maturation
Identifier: 18.11
Parent bin: Protein modification
Child terms with annotated genes: Protein modification > targeting peptide maturation > endomembrane system (29); Protein modification > targeting peptide maturation > mitochondrion (14); Protein modification > targeting peptide maturation > plastid (10)
